One subsystem of EMBL GEMs Alicyclobacillus vulcanalis DSM 16176, a genome-scale metabolic model of Alicyclobacillus vulcanalis DSM 16176: 30 reactions and 35 genes.
The model file names no subsystems; reactions are grouped by the subsystem or pathway that their identifiers have in BiGG, VMH, KEGG or MetaCyc, so a group may be only a fragment of its pathway.

1. Adenosylmethionine decarboxylase, EC 4.1.1.50
   S-Adenosyl-L-methionine + H+ -> S-Adenosylmethioninamine + CO2  (cytosol)
   Genes: WP_041695357.1

2. Spermidine synthase, EC 2.5.1.16
   S-Adenosylmethioninamine + Putrescine -> 5-Methylthioadenosine + H+ + Spermidine  (cytosol)
   Genes: WP_076345671.1

3. 5  methylthioadenosine phosphorylase, EC 2.4.2.28
   5-Methylthioadenosine + Phosphate -> Adenine + 5-Methylthio-5-deoxy-D-ribose 1-phosphate  (cytosol)
   Genes: WP_076347686.1

4. 5-methylthioribose-1-phosphate isomerase, EC 5.3.1.23
   5-Methylthio-5-deoxy-D-ribose 1-phosphate <-> 5-Methylthio-5-deoxy-D-ribulose 1-phosphate  (cytosol)
   Genes: WP_076347688.1

5. 5-Methylthio-5-deoxy-D-ribulose 1-phosphate dehydratase, EC 4.2.1.109
   5-Methylthio-5-deoxy-D-ribulose 1-phosphate -> H2O + 2,3-diketo-5-methylthio-1-phosphopentane  (cytosol)
   Genes: WP_076346613.1

6. Carbamoyl-phosphate synthase (glutamine-hydrolysing), EC 6.3.5.5
   2 ATP + L-Glutamine + H2O + Bicarbonate -> 2 ADP + Carbamoyl phosphate + L-Glutamate + 2 H+ + Phosphate  (cytosol)
   Genes: WP_076348148.1 or (WP_076348054.1 and WP_076348056.1)

7. Ornithine carbamoyltransferase, EC 2.1.3.3
   Carbamoyl phosphate + Ornithine <-> L-Citrulline + H+ + Phosphate  (cytosol)
   Genes: WP_076347917.1

8. Argininosuccinate synthase, EC 6.3.4.5
   L-Aspartate + ATP + L-Citrulline -> AMP + N(omega)-(L-Arginino)succinate + H+ + Diphosphate  (cytosol)
   Genes: WP_076347919.1

9. Argininosuccinate lyase, EC 4.3.2.1
   N(omega)-(L-Arginino)succinate <-> L-Arginine + Fumarate  (cytosol)
   Genes: WP_076347921.1

10. Arginine decarboxylase, EC 4.1.1.19
   L-Arginine + H+ -> Agmatine + CO2  (cytosol)
   Genes: WP_076346069.1 or WP_076346834.1

11. Agmatinase, EC 3.5.3.11
   Agmatine + H2O -> Putrescine + Urea  (cytosol)
   Genes: WP_076345669.1

12. Putrescine Transaminase, EC 2.6.1.82
   2-Oxoglutarate + Putrescine -> 4-Aminobutanal + L-Glutamate  (cytosol)
   Genes: WP_076345352.1

13. Aminobutyraldehyde dehydrogenase, EC 1.2.1.3
   4-Aminobutanal + H2O + Nicotinamide adenine dinucleotide -> 4-Aminobutanoate + 2 H+ + Nicotinamide adenine dinucleotide - reduced  (cytosol)
   Genes: WP_076344079.1 or WP_076347351.1

14. 4-aminobutyrate transaminase, EC 2.6.1.19
   4-Aminobutanoate + 2-Oxoglutarate -> L-Glutamate + Succinic semialdehyde  (cytosol)
   Genes: WP_076344933.1 or WP_076345352.1 or WP_076347911.1 or WP_076348411.1

15. N-acetylglutamate synthase, EC 2.3.1.1
   Acetyl-CoA + L-Glutamate -> N-Acetyl-L-glutamate + Coenzyme A + H+  (cytosol)
   Genes: WP_076347913.1

16. Acetylglutamate kinase, EC 2.7.2.8
   N-Acetyl-L-glutamate + ATP -> N-Acetyl-L-glutamyl 5-phosphate + ADP  (cytosol)
   Genes: WP_076347910.1

17. N-acetyl-g-glutamyl-phosphate reductase, EC 1.2.1.38
   N-Acetyl-L-glutamate 5-semialdehyde + Nicotinamide adenine dinucleotide phosphate + Phosphate <-> N-Acetyl-L-glutamyl 5-phosphate + H+ + Nicotinamide adenine dinucleotide phosphate - reduced  (cytosol)
   Genes: WP_076347908.1

18. Acetylornithine transaminase, EC 2.6.1.11
   N2-Acetyl-L-ornithine + 2-Oxoglutarate <-> N-Acetyl-L-glutamate 5-semialdehyde + L-Glutamate  (cytosol)
   Genes: WP_076347911.1

19. Glutamate 5-kinase, EC 2.7.2.11
   ATP + L-Glutamate -> ADP + L-Glutamate 5-phosphate  (cytosol)
   Genes: WP_076345792.1

20. Glutamate-5-semialdehyde dehydrogenase, EC 1.2.1.41
   L-Glutamate 5-phosphate + H+ + Nicotinamide adenine dinucleotide phosphate - reduced -> L-Glutamate 5-semialdehyde + Nicotinamide adenine dinucleotide phosphate + Phosphate  (cytosol)
   Genes: WP_076345790.1

21. L-glutamate 5-semialdehyde dehydratase (spontaneous)
   L-Glutamate 5-semialdehyde -> 1-Pyrroline-5-carboxylate + H+ + H2O  (cytosol)
   Genes: none (spontaneous)

22. 1-pyrroline-5-carboxylate dehydrogenase, EC 1.5.1.12
   1-Pyrroline-5-carboxylate + 2 H2O + Nicotinamide adenine dinucleotide -> L-Glutamate + H+ + Nicotinamide adenine dinucleotide - reduced  (cytosol)
   Genes: WP_076348423.1

23. 2-keto-4-methylthiobutyrate transamination, EC 2.6.1.5, 2.6.1.57
   L-Glutamate + 2-keto-4-methylthiobutyrate -> 2-Oxoglutarate + L-Methionine  (cytosol)
   Genes: WP_076346634.1

24. Ornithine transaminase, EC 2.6.1.13
   2-Oxoglutarate + Ornithine -> L-Glutamate + L-Glutamate 5-semialdehyde  (cytosol)
   Genes: WP_076347911.1 or WP_076348421.1

25. Pyrroline-5-carboxylate reductase, EC 1.5.1.2
   1-Pyrroline-5-carboxylate + 2 H+ + Nicotinamide adenine dinucleotide phosphate - reduced -> Nicotinamide adenine dinucleotide phosphate + L-Proline  (cytosol)
   Genes: WP_076343972.1 or WP_076347329.1

26. Glutamate 5 semialdehyde dehydrogenase, EC 1.2.1.41
   L-Glutamate 5-phosphate + H+ + Nicotinamide adenine dinucleotide - reduced -> L-Glutamate 5-semialdehyde + Nicotinamide adenine dinucleotide + Phosphate  (cytosol)
   Genes: WP_076345790.1

27. Succinate-semialdehyde dehydrogenase (NAD), EC 1.2.1.24
   H2O + Nicotinamide adenine dinucleotide + Succinic semialdehyde -> 2 H+ + Nicotinamide adenine dinucleotide - reduced + Succinate  (cytosol)
   Genes: WP_076346365.1 or WP_076347065.1 or WP_076347561.1

28. Succinate-semialdehyde dehydrogenase (NADP), EC 1.2.1.79
   H2O + Nicotinamide adenine dinucleotide phosphate + Succinic semialdehyde -> 2 H+ + Nicotinamide adenine dinucleotide phosphate - reduced + Succinate  (cytosol)
   Genes: WP_076346365.1 or WP_076347561.1

29. Ornithine cyclodeaminase, EC 4.3.1.12
   Ornithine -> Ammonium + L-Proline  (cytosol)
   Genes: WP_084182598.1 or WP_084182630.1

30. Ornithine Decarboxylase, EC 4.1.1.17
   H+ + Ornithine -> CO2 + Putrescine  (cytosol)
   Genes: WP_076346834.1

Genes: WP_076344933.1, WP_076345352.1, WP_076347911.1, WP_076348411.1, WP_076344079.1, WP_076347351.1, WP_076347910.1, WP_076347913.1, WP_041695357.1, WP_076345669.1, WP_076347908.1, WP_076346069.1, WP_076346834.1, WP_076347921.1, WP_076347919.1, WP_076348148.1, WP_076348054.1, WP_076348056.1, WP_076345790.1, WP_076345792.1, WP_076346613.1, WP_076347686.1, WP_076347688.1, WP_076347917.1, WP_084182598.1, WP_084182630.1, WP_076348421.1, WP_076348423.1, WP_076343972.1, WP_076347329.1, WP_076345671.1, WP_076346365.1, WP_076347065.1, WP_076347561.1, WP_076346634.1

Subsystem: Arginine and proline metabolism